AGORA2 Lachnospiraceae nov ERR1203952: Purine catabolism
Organism: Lachnospiraceae nov ERR1203952
9 reactions and 6 genes.
Reactions are grouped by the subsystem they have in other AGORA2 strains.

1. 5aizc decarboxylase (5AIZCDC), EC 4.1.1.21
   5-amino-1-(5-phospho-D-ribosyl)imidazole-4-carboxylate + H+ → 5-amino-1-(5-phospho-D-ribosyl)imidazole + CO2  (cytoplasm)
   Genes: (ERR1203952.contigs.RAST.CDS.1811 and unknown gene) or ERR1203952.contigs.RAST.CDS.1811
   MetaNetX MNXR81638

2. adenosine hydrolase (ADNUC), EC 3.2.2.8
   Adenosine + H2O → Adenine + D-ribose  (cytoplasm)
   Genes: ERR1203952.contigs.RAST.CDS.525
   MetaNetX MNXR68287

3. Purine-Nucleoside Phosphorylase (Deoxyadenosine) (PUNP2), EC 2.4.2.1
   2-deoxyadenosine + phosphate ⇌ 2-Deoxy-D-ribose 1-phosphate + Adenine  (cytoplasm)
   Genes: ERR1203952.contigs.RAST.CDS.1311
   Rhea 27745; KEGG R02557; MetaNetX MNXR103344

4. Purine-Nucleoside Phosphorylase (Deoxyguanosine) (PUNP4), EC 2.4.2.1, 2.4.2.4
   Deoxyguanosine + phosphate ⇌ 2-Deoxy-D-ribose 1-phosphate + Guanine  (cytoplasm)
   Genes: ERR1203952.contigs.RAST.CDS.1311
   Rhea 27741; KEGG R01969; MetaNetX MNXR103346

5. Purine-Nucleoside Phosphorylase (Deoxyinosine) (PUNP6), EC 2.4.2.1, 2.4.2.4
   Deoxyinosine + phosphate ⇌ 2-Deoxy-D-ribose 1-phosphate + Hypoxanthine  (cytoplasm)
   Genes: ERR1203952.contigs.RAST.CDS.1311
   Rhea 27753; KEGG R02748; MetaNetX MNXR103348

6. Purine-Nucleoside Phosphorylase (Inosine) (PUNP5), EC 2.4.2.1, 2.4.2.15
   Inosine + phosphate ⇌ Hypoxanthine + alpha-D-Ribose 1-phosphate  (cytoplasm)
   Genes: ERR1203952.contigs.RAST.CDS.1311
   Rhea 27649; KEGG R01863; MetaNetX MNXR103347

7. Purine-Nucleoside Phosphorylase (Guanosine) (PUNP3), EC 2.4.2.1, 2.4.2.15
   Guanosine + phosphate ⇌ Guanine + alpha-D-Ribose 1-phosphate  (cytoplasm)
   Genes: ERR1203952.contigs.RAST.CDS.1311
   Rhea 13236; KEGG R02147; MetaNetX MNXR103345

8. Xanthine phosphoribosyltransferase, reversible (XPPTr), EC 2.4.2.22, 2.4.2.8
   Diphosphate + Xanthosine 5-phosphate ⇌ 5-Phospho-alpha-D-ribose 1-diphosphate + Xanthine  (cytoplasm)
   Genes: ERR1203952.contigs.RAST.CDS.320 or ERR1203952.contigs.RAST.CDS.986
   MetaNetX MNXR70076

9. Xanthine:NAD+ Oxidoreductase (r0502), EC 1.17.1.4
   H2O + NAD+ + Xanthine → H+ + NADH + Urate  (cytoplasm)
   Genes: unknown gene and ERR1203952.contigs.RAST.CDS.3303 and unknown gene
   MetaNetX MNXR5348